Organism: Rubripirellula tenax. Proteins placed by automatic annotation (unreviewed entries).

Sub-pathway: CDP-diacylglycerol from sn-glycerol 3-phosphate
Step 3 of 3: phosphatidate cytidylyltransferase (EC 2.7.7.41). Genes: cdsA_2 (Poly51_42620, A0A5C6EU23)
  a 1,2-diacyl-sn-glycero-3-phosphate + CTP + H(+) = a CDP-1,2-diacyl-sn-glycerol + diphosphate [RHEA:16229]

Pathway: CDP-diacylglycerol biosynthesis (phospholipid metabolism) in Rubripirellula tenax.
